Type VI secretion system in Blastococcus saxobsidens DD2

Genome GCF_000284015.1 (Actinomycetota); 1 of 25 orthologous groups present.

- TssI, Type VI secretion system spike component VgrG/TssI (COG3501): BLASA_RS14390 (WP_197536224.1, 185 aa)
Not found in this genome: TssA (COG3515), TssB (COG3516), TssC (COG3517), TssD (COG3157), TssE (COG3518), TssF (COG3519), TssG (COG3520), TssJ (COG3521), TssK (COG3522), TssL (COG3455), TssM (COG3523), TssN (COG6047), TssO (COG6048), Fha1 (COG3456), PAAR (COG4104), TagF (COG3913), TagJ (COG4455), TagO (COG6040), Tai4 (COG6045), Tsi6 (COG6042), Tsi6 (COG6043), TsiV (COG6046), Tae4 (COG6044), VasL (COG6041)
